Sterol Biosynthesis in Entomoplasma lucivorax ATCC 49196
Subsystem of EMBL GEMs Entomoplasma lucivorax ATCC 49196, a genome-scale metabolic model of Entomoplasma lucivorax ATCC 49196. It holds 3 reactions.
The model file names no subsystems; reactions are grouped by the subsystem or pathway that their identifiers have in BiGG, VMH, KEGG or MetaCyc, so a group may be only a fragment of its pathway.

1. Mevalonate kinase  atp (MEVK1), EC 2.7.1.36
   ATP + R Mevalonate -> ADP + H+ + R 5 Phosphomevalonate  (cytosol)

2. Phosphomevalonate kinase (PMEVK), EC 2.7.4.2
   ATP + R 5 Phosphomevalonate -> ADP + R 5 Diphosphomevalonate  (cytosol)

3. Diphosphomevalonate decarboxylase (DPMVD), EC 4.1.1.33
   ATP + R 5 Diphosphomevalonate -> ADP + CO2 + Isopentenyl diphosphate + Phosphate  (cytosol)